Predicted complex CANX-CHST15-ST6GALNAC6
Organism: Homo sapiens
Complex Portal accession: CPX-25067

Components:
- CANX (Calnexin, UniProt P27824)
- CHST15 (Carbohydrate sulfotransferase 15, UniProt Q7LFX5)
- ST6GALNAC6 (Alpha-N-acetylgalactosaminide alpha-2,6-sialyltransferase 6, UniProt Q969X2)

hu.MAP: huMAP3_02205.1
Evidence: machine learning method evidence used in automatic assertion (ECO:0008004)